Biotin biosynthesis in Chitinophaga costaii

Class: Cofactor biosynthesis. Proteins placed by automatic annotation (unreviewed entries).

Sub-pathway: 7,8-diaminononanoate from 8-amino-7-oxononanoate (SAM route)
Step 1 of 1: adenosylmethionine--8-amino-7-oxononanoate transaminase (EC 2.6.1.62). Genes: bioA (GA0116948_10978, A0A1C4EP83)
  (8S)-8-amino-7-oxononanoate + S-adenosyl-L-methionine = S-adenosyl-4-methylsulfanyl-2-oxobutanoate + (7R,8S)-7,8-diammoniononanoate [RHEA:16861]

Sub-pathway: biotin from 7,8-diaminononanoate
Step 1 of 2: dethiobiotin synthase (EC 6.3.3.3). Genes: bioD (GA0116948_12110, A0A1C4G361)
  (7R,8S)-7,8-diammoniononanoate + CO2 + ATP = (4R,5S)-dethiobiotin + ADP + phosphate + 3 H(+) [RHEA:15805]
Step 2 of 2: biotin synthase (EC 2.8.1.6). Genes: bioB (GA0116948_11734, A0A1C4FUF1)
  (4R,5S)-dethiobiotin + (sulfur carrier)-SH + 2 reduced [2Fe-2S]-[ferredoxin] + 2 S-adenosyl-L-methionine = (sulfur carrier)-H + biotin + 2 5'-deoxyadenosine + 2 L-methionine + 2 oxidized [2Fe-2S]-[ferredoxin] [RHEA:22060]
